# Photosynthesis > photorespiration > hydroxypyruvate reductase activities > non-peroxisomal hydroxypyruvate reductase (HPR)

Organism: Medicago truncatula
Source: MapMan bin assignment (PLAZA 5.0)

Genes assigned to this bin (9):
- Medtr2g101840
- Medtr4g012960
- Medtr4g013090
- Medtr4g013100
- Medtr4g013135
- Medtr7g075830
- Medtr8g033390
- Medtr8g033400
- Medtr8g033410

Identifier: 1.3.6.2
Parent bin: Photosynthesis > photorespiration > hydroxypyruvate reductase activities
